Organism: Pontibacter actiniarum. Proteins placed by automatic annotation (unreviewed entries).

Sub-pathway: L-valine from pyruvate
Step 1 of 4: acetolactate synthase (EC 2.2.1.6). Genes: CA264_06930 (A0A1X9YQP0), CA264_06925 (A0A1X9YQP9)
  2 pyruvate + H(+) = (2S)-2-acetolactate + CO2 [RHEA:25249]
Step 3 of 4: dihydroxy-acid dehydratase (EC 4.2.1.9). Genes: ilvD (CA264_06935, A0A1X9YXU6)
  (2R)-2,3-dihydroxy-3-methylbutanoate = 3-methyl-2-oxobutanoate + H2O [RHEA:24809]
  (2R,3R)-2,3-dihydroxy-3-methylpentanoate = (S)-3-methyl-2-oxopentanoate + H2O [RHEA:27694]
Step 4 of 4: branched-chain-amino-acid transaminase (EC 2.6.1.42). Genes: CA264_00175 (A0A1X9YM82)
  L-leucine + 2-oxoglutarate = 4-methyl-2-oxopentanoate + L-glutamate [RHEA:18321]
  L-valine + 2-oxoglutarate = 3-methyl-2-oxobutanoate + L-glutamate [RHEA:24813]
  L-isoleucine + 2-oxoglutarate = (S)-3-methyl-2-oxopentanoate + L-glutamate [RHEA:24801]
Step 4 of 4: branched-chain-amino-acid transaminase (EC 2.6.1.42). Genes: ilvE (CA264_06940, A0A1X9YQP6)
  L-isoleucine + 2-oxoglutarate = (S)-3-methyl-2-oxopentanoate + L-glutamate [RHEA:24801]
  L-valine + 2-oxoglutarate = 3-methyl-2-oxobutanoate + L-glutamate [RHEA:24813]
  L-leucine + 2-oxoglutarate = 4-methyl-2-oxopentanoate + L-glutamate [RHEA:18321]

Not placed at a step:
Other members. Genes: CA264_06920 (A0A1X9YQS2)

Pathway: L-valine biosynthesis (amino-acid biosynthesis) in Pontibacter actiniarum.
